Protein lipoylation via endogenous pathway in Candida viswanathii

Class: Protein modification. Proteins placed by automatic annotation (unreviewed entries).

Sub-pathway: protein N(6)-(lipoyl)lysine from octanoyl-[acyl-carrier-protein]
Step 1 of 2: lipoyl(octanoyl) transferase (EC 2.3.1.181). Genes: LIPB_0 (Cantr_05314, A0A367XQI2), LIPB_1 (Cantr_08332, A0A367Y557)
  octanoyl-[ACP] + L-lysyl-[protein] = N(6)-octanoyl-L-lysyl-[protein] + holo-[ACP] + H(+) [RHEA:17665]
Step 2 of 2: lipoyl synthase (EC 2.8.1.8). Genes: Cantr_07196 (A0A367Y059)
  [[Fe-S] cluster scaffold protein carrying a second [4Fe-4S](2+) cluster] + N(6)-octanoyl-L-lysyl-[protein] + 2 oxidized [2Fe-2S]-[ferredoxin] + 2 S-adenosyl-L-methionine + 4 H(+) = [[Fe-S] cluster scaffold protein] + N(6)-[(R)-dihydrolipoyl]-L-lysyl-[protein] + 4 Fe(3+) + 2 hydrogen sulfide + 2 5'-deoxyadenosine + 2 L-methionine + 2 reduced [2Fe-2S]-[ferredoxin] [RHEA:16585]
